# Protein biosynthesis > ribosome biogenesis > large ribosomal subunit (LSU) > LSU processome > pre-60S ribosomal subunit nuclear assembly > PES-BOP1-WDR12 (PeBoW) complex > component PES

Organism: Sequoiadendron giganteum
Source: MapMan bin assignment (PLAZA 5.0)

Genes assigned to this bin (1):
- SEGI_02382

Identifier: 17.1.2.2.1.10.1
Parent bin: Protein biosynthesis > ribosome biogenesis > large ribosomal subunit (LSU) > LSU processome > pre-60S ribosomal subunit nuclear assembly > PES-BOP1-WDR12 (PeBoW) complex
